A KEGG organism pathway
Organism: Salinispora tropica (Prokaryotes > Bacteria > Actinomycetota > Salinispora)
Genes are placed on KEGG's reference pathway by orthology. The organism may not use every step.

Reaction sequence 1
1. L-Aspartate => 4-Phospho-L-aspartate. ATP + L-Aspartate <=> ADP + 4-Phospho-L-aspartate (R00480, EC 2.7.2.4). Catalysed by aspartate kinase: Strop_0226.
2. 4-Phospho-L-aspartate => L-Aspartate 4-semialdehyde. L-Aspartate 4-semialdehyde + Orthophosphate + NADP+ <=> 4-Phospho-L-aspartate + NADPH + H+ (R02291, EC 1.2.1.11). Catalysed by aspartate-semialdehyde dehydrogenase: Strop_0227, Strop_3567.
3. L-Aspartate 4-semialdehyde => (2S,4S)-4-Hydroxy-2,3,4,5-tetrahydrodipicolinate. L-Aspartate 4-semialdehyde + Pyruvate <=> (2S,4S)-4-Hydroxy-2,3,4,5-tetrahydrodipicolinate + H2O (R10147, EC 4.3.3.7). Catalysed by 4-hydroxy-tetrahydrodipicolinate synthase: Strop_1389.
4. (2S,4S)-4-Hydroxy-2,3,4,5-tetrahydrodipicolinate => 2,3,4,5-Tetrahydrodipicolinate. 2,3,4,5-Tetrahydrodipicolinate + NAD+ + H2O <=> (2S,4S)-4-Hydroxy-2,3,4,5-tetrahydrodipicolinate + NADH + H+ (R04198, EC 1.17.1.8). Catalysed by 4-hydroxy-tetrahydrodipicolinate reductase: Strop_1383. Alternatively: 2,3,4,5-Tetrahydrodipicolinate + NADP+ + H2O <=> (2S,4S)-4-Hydroxy-2,3,4,5-tetrahydrodipicolinate + NADPH + H+ (R04199, EC 1.17.1.8). Catalysed by 4-hydroxy-tetrahydrodipicolinate reductase: Strop_1383.
5. 2,3,4,5-Tetrahydrodipicolinate => N-Succinyl-2-L-amino-6-oxoheptanedioate. Succinyl-CoA + 2,3,4,5-Tetrahydrodipicolinate + H2O <=> CoA + N-Succinyl-2-L-amino-6-oxoheptanedioate (R04365, EC 2.3.1.117). Catalysed by 2,3,4,5-tetrahydropyridine-2,6-dicarboxylate N-succinyltransferase: Strop_3753.
6. N-Succinyl-2-L-amino-6-oxoheptanedioate <=> N-Succinyl-LL-2,6-diaminoheptanedioate. N-Succinyl-LL-2,6-diaminoheptanedioate + 2-Oxoglutarate <=> N-Succinyl-2-L-amino-6-oxoheptanedioate + L-Glutamate (R04475, EC 2.6.1.17). Catalysed by acetylornithine/N-succinyldiaminopimelate aminotransferase: Strop_1891; N-succinyldiaminopimelate aminotransferase: Strop_3861.
7. N-Succinyl-LL-2,6-diaminoheptanedioate => LL-2,6-Diaminoheptanedioate. N-Succinyl-LL-2,6-diaminoheptanedioate + H2O <=> Succinate + LL-2,6-Diaminoheptanedioate (R02734, EC 3.5.1.18). Catalysed by succinyl-diaminopimelate desuccinylase: Strop_3752.
8. LL-2,6-Diaminoheptanedioate <=> meso-2,6-Diaminoheptanedioate (R02735, EC 5.1.1.7). Catalysed by diaminopimelate epimerase: Strop_1446.
9. meso-2,6-Diaminoheptanedioate => L-Lysine. meso-2,6-Diaminoheptanedioate <=> L-Lysine + CO2 (R00451, EC 4.1.1.20). Catalysed by diaminopimelate decarboxylase: Strop_0681, Strop_3652.

Further reactions
  2-Oxoadipate <=> L-2-Aminoadipate. L-2-Aminoadipate + 2-Oxoglutarate <=> 2-Oxoadipate + L-Glutamate (R01939, EC 2.6.1.39). Catalysed by 2-aminoadipate transaminase: Strop_4485, Strop_4583.
  meso-2,6-Diaminoheptanedioate => UDP-N-acetylmuramoyl-L-alanyl-gamma-D-glutamyl-meso-2,6-diaminopimelate. ATP + UDP-N-acetylmuramoyl-L-alanyl-D-glutamate + meso-2,6-Diaminoheptanedioate <=> ADP + Orthophosphate + UDP-N-acetylmuramoyl-L-alanyl-gamma-D-glutamyl-meso-2,6-diaminopimelate (R02788, EC 6.3.2.13). Catalysed by UDP-N-acetylmuramoyl-L-alanyl-D-glutamate--2,6-diaminopimelate ligase: Strop_3217.
  UDP-N-acetylmuramoyl-L-alanyl-gamma-D-glutamyl-meso-2,6-diaminopimelate => UDP-N-acetylmuramoyl-L-alanyl-D-glutamyl-6-carboxy-L-lysyl-D-alanyl-D-alanine. ATP + UDP-N-acetylmuramoyl-L-alanyl-gamma-D-glutamyl-meso-2,6-diaminopimelate + D-Alanyl-D-alanine <=> ADP + Orthophosphate + UDP-N-acetylmuramoyl-L-alanyl-D-glutamyl-6-carboxy-L-lysyl-D-alanyl-D-alanine (R04617, EC 6.3.2.10). Catalysed by UDP-N-acetylmuramoyl-tripeptide--D-alanyl-D-alanine ligase: Strop_3216.
  L-Homoserine <=> L-Aspartate 4-semialdehyde. L-Homoserine + NAD+ <=> L-Aspartate 4-semialdehyde + NADH + H+ (R01773, EC 1.1.1.3). Catalysed by homoserine dehydrogenase: Strop_3651.
  L-Homoserine <=> L-Aspartate 4-semialdehyde. L-Homoserine + NADP+ <=> L-Aspartate 4-semialdehyde + NADPH + H+ (R01775, EC 1.1.1.3). Catalysed by homoserine dehydrogenase: Strop_3651.

Compounds on the reference map, across all species
Acetyl-CoA; 2-Oxoglutarate; L-Lysine; L-Aspartate; L-Homoserine; 2-Oxoadipate; L-Aspartate 4-semialdehyde; N6-(L-1,3-Dicarboxypropyl)-L-lysine; LL-2,6-Diaminoheptanedioate; meso-2,6-Diaminoheptanedioate; L-2-Aminoadipate; (R)-2-Hydroxybutane-1,2,4-tricarboxylate; 4-Phospho-L-aspartate; L-2-Amino-6-oxoheptanedioate; 2,3,4,5-Tetrahydrodipicolinate; (Z)-But-1-ene-1,2,4-tricarboxylate; L-2-Aminoadipate 6-semialdehyde; N6-Acetyl-LL-2,6-diaminoheptanedioate; N-Succinyl-LL-2,6-diaminoheptanedioate; N-Succinyl-2-L-amino-6-oxoheptanedioate; UDP-N-acetylmuramoyl-L-alanyl-gamma-D-glutamyl-meso-2,6-diaminopimelate; UDP-N-acetylmuramoyl-L-alanyl-D-glutamyl-6-carboxy-L-lysyl-D-alanyl-D-alanine; alpha-Aminoadipoyl-S-acyl enzyme; N-Acetyl-L-2-amino-6-oxopimelate; L-2-Aminoadipate adenylate; Homoisocitrate; L-Pyrrolysine; LysW-gamma-L-alpha-aminoadipate; LysW-gamma-L-alpha-aminoadipyl 6-phosphate; LysW-gamma-L-alpha-aminoadipate 6-semialdehyde; LysW-gamma-L-lysine; (2S,4S)-4-Hydroxy-2,3,4,5-tetrahydrodipicolinate; (2R,3R)-3-Methylornithine; (2R,3R)-3-Methylornithinyl-N6-lysine; (2R,3R)-3-Methylglutamyl-5-semialdehyde-N6-lysine

This pathway is Lysine biosynthesis - Salinispora tropica.
KEGG pathway stp00300
Class: Metabolism > Amino acid metabolism

Modules complete in this genome
  Lysine biosynthesis, succinyl-DAP pathway, aspartate => lysine (M00016)

Related pathways
  Glycolysis / Gluconeogenesis; Citrate cycle (TCA cycle); Alanine, aspartate and glutamate metabolism; Glycine, serine and threonine metabolism; Lysine degradation; Peptidoglycan biosynthesis; Pyruvate metabolism
